# Carbon fixation in photosynthetic organisms - Lysinibacillus louembei
KEGG pathway llb00710
Organism: Lysinibacillus louembei (Prokaryotes > Bacteria > Bacilli > Lysinibacillus)
Derived from the reference map by orthology, which does not show that the pathway is active here.
Class: Metabolism > Energy metabolism

[Reductive pentose phosphate cycle (Calvin cycle) (module M00165, partly present)]
1. CO2 + D-Ribulose 1,5-bisphosphate => 3-Phospho-D-glycerate. Reaction R00024. No gene is listed for this step.
2. 3-Phospho-D-glycerate => 3-Phospho-D-glyceroyl phosphate. ATP + 3-Phospho-D-glycerate <=> ADP + 3-Phospho-D-glyceroyl phosphate (R01512, EC 2.7.2.3). Catalysed by phosphoglycerate kinase: R6U77_09905.
3. 3-Phospho-D-glyceroyl phosphate => D-Glyceraldehyde 3-phosphate. D-Glyceraldehyde 3-phosphate + Orthophosphate + NAD+ <=> 3-Phospho-D-glyceroyl phosphate + NADH + H+ (R01061, EC 1.2.1.12, 1.2.1.59). Catalysed by glyceraldehyde 3-phosphate dehydrogenase (phosphorylating): gap (R6U77_09900); glyceraldehyde-3-phosphate dehydrogenase (NAD(P)+) (phosphorylating): R6U77_12280. Alternatively: D-Glyceraldehyde 3-phosphate + Orthophosphate + NADP+ <=> 3-Phospho-D-glyceroyl phosphate + NADPH + H+ (R01063, EC 1.2.1.59). Catalysed by glyceraldehyde-3-phosphate dehydrogenase (NAD(P)+) (phosphorylating): R6U77_12280.
4. D-Glyceraldehyde 3-phosphate <=> Glycerone phosphate (R01015, EC 5.3.1.1). Catalysed by triosephosphate isomerase (TIM): tpiA (R6U77_09910).
5. D-Glyceraldehyde 3-phosphate + Glycerone phosphate => D-Fructose 1,6-bisphosphate. D-Fructose 1,6-bisphosphate <=> Glycerone phosphate + D-Glyceraldehyde 3-phosphate (R01068, EC 4.1.2.13). Catalysed by fructose-bisphosphate aldolase, class II: R6U77_02265.
6. D-Fructose 1,6-bisphosphate => D-Fructose 6-phosphate. D-Fructose 1,6-bisphosphate + H2O <=> D-Fructose 6-phosphate + Orthophosphate (R00762, EC 3.1.3.11). Catalysed by fructose-1,6-bisphosphatase II: glpX (R6U77_02250).
7. D-Fructose 6-phosphate + D-Glyceraldehyde 3-phosphate <=> D-Erythrose 4-phosphate + D-Xylulose 5-phosphate (R01067, EC 2.2.1.1). Catalysed by transketolase: R6U77_01510, R6U77_01515, R6U77_03765, R6U77_03770, tkt (R6U77_18450).
8. D-Erythrose 4-phosphate + Glycerone phosphate => Sedoheptulose 1,7-bisphosphate. Sedoheptulose 1,7-bisphosphate <=> Glycerone phosphate + D-Erythrose 4-phosphate (R01829, EC 4.1.2.13). Catalysed by fructose-bisphosphate aldolase, class II: R6U77_02265.
9. From the product of step 7: D-Erythrose 4-phosphate + D-Fructose 6-phosphate => Sedoheptulose 7-phosphate + D-Glyceraldehyde 3-phosphate. Sedoheptulose 7-phosphate + D-Glyceraldehyde 3-phosphate <=> D-Erythrose 4-phosphate + D-Fructose 6-phosphate (R08575, EC 2.2.1.2). Catalysed by transaldolase: fsa (R6U77_02260).
10. From the product of step 8: Sedoheptulose 1,7-bisphosphate => Sedoheptulose 7-phosphate. Reaction R01845. No gene is listed for this step.
11. Sedoheptulose 7-phosphate + D-Glyceraldehyde 3-phosphate <=> D-Ribose 5-phosphate + D-Xylulose 5-phosphate (R01641, EC 2.2.1.1). Catalysed by transketolase: R6U77_01510, R6U77_01515, R6U77_03765, R6U77_03770, tkt.
12. D-Ribose 5-phosphate <=> D-Ribulose 5-phosphate (R01056, EC 5.3.1.6). Catalysed by ribose 5-phosphate isomerase B: rpiB (R6U77_02150).
13. From the product of step 11: D-Xylulose 5-phosphate => D-Ribulose 5-phosphate. D-Ribulose 5-phosphate <=> D-Xylulose 5-phosphate (R01529, EC 5.1.3.1). Catalysed by ribulose-phosphate 3-epimerase: rpe (R6U77_19235).
14. D-Ribulose 5-phosphate => D-Ribulose 1,5-bisphosphate. Reaction R01523. No gene is listed for this step.

[Further reactions]
* Oxaloacetate => (S)-Malate. (S)-Malate + NAD+ <=> Oxaloacetate + NADH + H+ (R00342, EC 1.1.1.37). Catalysed by malate dehydrogenase: mdh (R6U77_12200), mdh (R6U77_17000).
* Oxaloacetate => Phosphoenolpyruvate. ATP + Oxaloacetate <=> ADP + Phosphoenolpyruvate + CO2 (R00341, EC 4.1.1.49). Catalysed by phosphoenolpyruvate carboxykinase (ATP): pckA (R6U77_11545).
